Organism: Maritimibacter fusiformis. Proteins placed by automatic annotation (unreviewed entries).

Sub-pathway: phosphatidylglycerol from CDP-diacylglycerol
Step 2 of 2: phosphatidylglycerophosphatase (EC 3.1.3.27). Genes: FVF75_08005 (A0A5D0RKG2)
  a 1,2-diacyl-sn-glycero-3-phospho-(1'-sn-glycero-3'-phosphate) + H2O = a 1,2-diacyl-sn-glycero-3-phospho-(1'-sn-glycerol) + phosphate [RHEA:33751]

Pathway: phosphatidylglycerol biosynthesis (phospholipid metabolism) in Maritimibacter fusiformis.
